Synechococcus sp. A18-40
========================

Carbohydrate-active enzymes of this genome, by CAZy family (locus or protein name [GenBank protein]).
Taxonomy ID: 1866939
Lineage: cellular organisms; Bacteria; Bacillati; Cyanobacteriota/Melainabacteria group; Cyanobacteriota; Cyanophyceae; Synechococcales; Synechococcaceae; Synechococcus; unclassified Synechococcus
Glycoside Hydrolases (GH) in 15 proteins; GlycosylTransferases (GT) in 50 proteins; Carbohydrate Esterases (CE) in 2 proteins; Carbohydrate-Binding Modules (CBM) in 4 proteins

GH3 (1): SynA1840_02487 [QNJ18000.1]
GH13 (3): SynA1840_02745 [QNJ18249.1]; SynA1840_02196 [QNJ17727.1]; SynA1840_02199 [QNJ17730.1]
GH23 (1): SynA1840_00285 [QNJ15843.1]
GH38 (1): SynA1840_00271 [QNJ15829.1]
GH57 (1): SynA1840_00766 (fragment) [QNJ16315.1]
GH77 (1): SynA1840_01026 [QNJ16570.1]
GH100 (1): SynA1840_02214 [QNJ17740.1]
GH104 (2): SynA1840_01387 [QNJ16926.1]; SynA1840_01609 [QNJ17148.1]
GH116 (1): SynA1840_01746 [QNJ17283.1]
GHnc (1): SynA1840_00917 [QNJ16464.1]
GT2 (14): SynA1840_00444 [QNJ15996.1]; SynA1840_00063 [QNJ15626.1]; SynA1840_02366 [QNJ17886.1]; SynA1840_00165 [QNJ15724.1]; SynA1840_01459 [QNJ16998.1]; SynA1840_00459 [QNJ16011.1]; SynA1840_00440 [QNJ15992.1]; SynA1840_00420 [QNJ15975.1]; SynA1840_01671 [QNJ17209.1]; SynA1840_00469 [QNJ16021.1]; SynA1840_00673 [QNJ16222.1]; SynA1840_00687 [QNJ16236.1]; SynA1840_02488 [QNJ18001.1]; SynA1840_01154 [QNJ16696.1]
GT2+GT2 (1): SynA1840_00678 [QNJ16227.1]
GT4 (14): SynA1840_02836 [QNJ18340.1]; SynA1840_00421 [QNJ15976.1]; SynA1840_00174 [QNJ15733.1]; SynA1840_00470 [QNJ16022.1]; SynA1840_00170 (fragment) [QNJ15729.1]; SynA1840_00196 [QNJ15756.1]; SynA1840_02092 [QNJ17624.1]; SynA1840_00461 [QNJ16013.1]; SynA1840_00472 [QNJ16024.1]; SynA1840_00173 [QNJ15732.1]; SynA1840_00054 [QNJ15617.1]; SynA1840_01811 [QNJ17345.1]; SynA1840_00172 [QNJ15731.1]; SynA1840_00696 [QNJ16245.1]
GT5 (1): SynA1840_01053 (fragment) [QNJ16597.1]
GT19 (1): SynA1840_00585 [QNJ16136.1]
GT20 (1): SynA1840_01351 [QNJ16890.1]
GT26 (1): SynA1840_00244 [QNJ15803.1]
GT28 (1): SynA1840_02622 [QNJ18129.1]
GT35 (1): SynA1840_00151 [QNJ15711.1]
GT41 (1): SynA1840_01823 [QNJ17357.1]
GT51 (1): SynA1840_01863 [QNJ17398.1]
GT60 (1): SynA1840_00868 [QNJ16416.1]
GT81 (1): SynA1840_02746 [QNJ18250.1]
GT107+GT107 (1): SynA1840_00404 [QNJ15959.1]
GT119 (2): SynA1840_02304 [QNJ17827.1]; SynA1840_00494 [QNJ16046.1]
GT121 (1): SynA1840_00288 [QNJ15846.1]
GTnc (7): SynA1840_00350 [QNJ15905.1]; SynA1840_00414 [QNJ15969.1]; SynA1840_00085 [QNJ15648.1]; SynA1840_00541 [QNJ16093.1]; SynA1840_02495 [QNJ18008.1]; SynA1840_00090 [QNJ15652.1]; SynA1840_00107 [QNJ15668.1]
CE9 (1): SynA1840_02563 [QNJ18072.1]
CE11 (1): SynA1840_00582 [QNJ16133.1]
CBM48+GH13 (2): SynA1840_00614 [QNJ16164.1]; SynA1840_01628 [QNJ17167.1]
CBM50 (1): SynA1840_01281 [QNJ16820.1]
CBM50+CBM50+CBM50 (1): SynA1840_02201 [QNJ17732.1]